Cellulose degradation in Grosmannia clavigera kw1407

Class: Glycan metabolism. Proteins placed by automatic annotation (unreviewed entries).

Other members. Genes: CMQ_5377 (F0XBE0), CMQ_5169 (F0XBR0), CMQ_1417 (F0XE70), CMQ_1473 (F0XEG1), CMQ_2389 (F0XJA6), CMQ_4966 (F0XKD6), CMQ_5969 (F0XLR2), CMQ_7358 (F0XQH9)
